PpGpp biosynthesis in Tenderia electrophaga (SeqCode)

Class: Purine metabolism. Proteins placed by automatic annotation (unreviewed entries).

Sub-pathway: ppGpp from GDP
Step 1 of 1: guanosine-3',5'-bis(diphosphate) 3'-diphosphatase (EC 3.1.7.2). Genes: Tel_07895 (A0A0S2TD58), Tel_00265 (A0A0S2THM0)
  guanosine 3',5'-bis(diphosphate) + H2O = GDP + diphosphate + H(+) [RHEA:14253]
